AMP biosynthesis via salvage pathway in Bifidobacterium aquikefiri

Class: Purine metabolism. Proteins placed by automatic annotation (unreviewed entries).

Sub-pathway: AMP from ADP
Step 1 of 1: adenylate kinase (EC 2.7.4.3). Genes: adk (BAQU_1518, A0A261G300)
  AMP + ATP = 2 ADP [RHEA:12973]

Sub-pathway: AMP from adenine
Step 1 of 1: adenine phosphoribosyltransferase (EC 2.4.2.7). Genes: apt (BAQU_1054, A0A261G6F0)
  AMP + diphosphate = 5-phospho-alpha-D-ribose 1-diphosphate + adenine [RHEA:16609]
